Organism: Brevibacillus laterosporus. Proteins placed by automatic annotation (unreviewed entries).

Other members. Genes: EEL30_14490 (A0A518V8R3), EEL30_14505 (A0A518V8T0), EEL30_24450 (A0A518VDU0)

Pathway: Fe-Mo cofactor biosynthesis (cofactor biosynthesis) in Brevibacillus laterosporus.
